A KEGG organism pathway
Organism: Bacillus smithii (Prokaryotes > Bacteria > Bacilli > Bacillus)
Genes are placed on KEGG's reference pathway by orthology. The organism may not use every step.

Reactions
* Benzoyl phosphate => Benzoate. Benzoyl phosphate + H2O <=> Benzoate + Orthophosphate (R01421, EC 3.6.1.7). Catalysed by acylphosphatase: BSM4216_2075.
* Benzonitrile => Benzoate. Benzonitrile + 2 H2O <=> Benzoate + Ammonia (R05591, EC 3.5.5.1). Catalysed by nitrilase: BSM4216_0250, BSM4216_0628.
* Benzamide => Benzoate. Benzamide + H2O <=> Benzoate + Ammonia (R05590, EC 3.5.1.4). Catalysed by amidase: BSM4216_2351.

This pathway is Aminobenzoate degradation - Bacillus smithii.
KEGG pathway bsm00627
Class: Metabolism > Xenobiotics biodegradation and metabolism
